Predicted complex AGRP-CRIP1-TK1
Organism: Homo sapiens
Complex Portal accession: CPX-20944

Components:
AGRP (Agouti-related protein, UniProt O00253)
TK1 (Thymidine kinase, cytosolic, UniProt P04183)
CRIP1 (Cysteine-rich protein 1, UniProt P50238)

hu.MAP: huMAP3_04933.1
Evidence: machine learning method evidence used in automatic assertion (ECO:0008004)